One subsystem of EMBL GEMs Actinoalloteichus hymeniacidonis HPA177 T DSM 45092 T, a genome-scale metabolic model of Actinoalloteichus hymeniacidonis HPA177 T DSM 45092 T: 6 reactions and 4 genes.
The model file names no subsystems; reactions are grouped by the subsystem or pathway that their identifiers have in BiGG, VMH, KEGG or MetaCyc, so a group may be only a fragment of its pathway.

1. Acyl Carrier Protein Synthase, EC 3.6.1.-
   CoA + H2O → 2 H+ + Pantetheine 4'-phosphate + Adenosine 3',5'-bisphosphate  (cytosol)
   Genes: WP_069845953.1

2. Hydroxymethylpyrimidine kinase (CTP)
   4-Amino-5-hydroxymethyl-2-methylpyrimidine + CTP → 4-Amino-2-methyl-5-phosphomethylpyrimidine + CDP + H+  (cytosol)
   Genes: WP_069846150.1

3. Hydroxymethylpyrimidine kinase (UTP)
   4-Amino-5-hydroxymethyl-2-methylpyrimidine + UTP → 4-Amino-2-methyl-5-phosphomethylpyrimidine + H+ + UDP  (cytosol)
   Genes: WP_069846150.1

4. Hydroxymethylpyrimidine kinase (GTP)
   4-Amino-5-hydroxymethyl-2-methylpyrimidine + GTP → 4-Amino-2-methyl-5-phosphomethylpyrimidine + GDP + H+  (cytosol)
   Genes: WP_069846150.1

5. 2C-methyl-D-erythritol 2,4 cyclodiphosphate dehydratase
   2-C-methyl-D-erythritol 2,4-cyclodiphosphate + H+ + Ferredoxin (reduced form 4:2) → 1-hydroxy-2-methyl-2-(E)-butenyl 4-diphosphate + H2O + Ferredoxin (oxidized form 4:2)  (cytosol)
   Genes: WP_069853876.1

6. Phosphopantothenate-cysteine ligase, EC 6.3.2.5
   D-4'-Phosphopantothenate + CTP + L-Cysteine → N-((R)-4-Phosphopantothenoyl)-L-cysteine + CDP + H+ + Phosphate  (cytosol)
   Genes: WP_069848757.1

Genes: WP_069845953.1, WP_069846150.1, WP_069853876.1, WP_069848757.1

Subsystem: Vitamins and Cofactor Biosynthesis